Organism: Desulfobaculum bizertense DSM 18034. Proteins placed by automatic annotation (unreviewed entries).

Other members. Genes: SAMN02745702_00778 (A0A1T4VQQ6), SAMN02745702_01620 (A0A1T4W4L1), SAMN02745702_01621 (A0A1T4W4Q4)

Pathway: choline degradation (amine and polyamine metabolism) in Desulfobaculum bizertense DSM 18034.
